A KEGG organism pathway
Organism: Thermosynechococcus sp. NK55 (Prokaryotes > Bacteria > Cyanobacteriota > Thermosynechococcus)
Projected from a reference pathway through KEGG orthologs, so not all of it need apply to this organism.

Genes:
- rpoB (NK55_01485): DNA-directed RNA polymerase beta subunit RpoB [K03043; EC 2.7.7.6]
- rpoC1 (NK55_01490): DNA-directed RNA polymerase gamma subunit RpoC1 [K03046; EC 2.7.7.6]
- rpoC2 (NK55_01495): DNA-directed RNA polymerase delta subunit RpoC2 [K03046; EC 2.7.7.6]
- rpoA (NK55_09740): DNA-directed RNA polymerase alpha subunit RpoA [K03040; EC 2.7.7.6]
- rpoZ (NK55_07880): DNA-directed RNA polymerase omega subunit RpoZ [K03060; EC 2.7.7.6]

This pathway is RNA polymerase - Thermosynechococcus sp. NK55.
KEGG pathway thn03020
Class: Genetic Information Processing > Transcription
